MapMan bin: RNA processing > mRNA silencing > miRNA pathway > miRNA uridylation and cytidylation > uridylyltransferase (URT1)
Species: Capsicum annuum
Database: MapMan bin assignment (PLAZA 5.0)
Identifier: 16.9.2.9.2
Parent bin: RNA processing > mRNA silencing > miRNA pathway > miRNA uridylation and cytidylation

Genes assigned to this bin (1):
- CAN.G1561.11
